Glutamate metabolism in Mesorhizobium loti MAFF303099
Subsystem of AGORA2 Mesorhizobium loti MAFF303099, a genome-scale metabolic model of Mesorhizobium loti MAFF303099, version 2.01. It holds 11 reactions and 19 genes.
Reactions are grouped by the subsystem they have in other AGORA2 strains.

1. 1-pyrroline-5-carboxylate dehydrogenase, EC 1.5.1.12
   1-Pyrroline-5-carboxylate + 2 Water + Nicotinamide adenine dinucleotide → L-glutamate + proton + Nicotinamide adenine dinucleotide - reduced  (cytoplasm)
   Genes: g.571.peg.7249
   MetaNetX MNXR69619

2. 4-aminobutyrate transaminase, EC 2.6.1.19
   4-Aminobutanoate + 2-Oxoglutarate ⇌ L-glutamate + Succinic semialdehyde  (cytoplasm)
   Genes: g.571.peg.3238 or g.571.peg.5823 or g.571.peg.4279
   MetaNetX MNXR30569

3. Glutamine Synthetase, EC 6.3.1.2
   ATP + L-glutamate + Ammonium → ADP + L-glutamine + proton + hydrogenphosphate  (cytoplasm)
   Genes: 266835.9.268_18.peg
   Rhea 16172; KEGG R00253; MetaNetX MNXR100024

4. glutaminase, EC 1.4.1.13, 1.4.7.1, 3.5.1.2, 3.5.1.38, 4.3.3.6, 6.3.4.2, 6.3.5.2, 6.3.5.4, 6.3.5.5
   L-glutamine + Water → L-glutamate + Ammonium  (cytoplasm)
   Genes: 266835.9.164.peg
   Rhea 15892; KEGG R00256; MetaNetX MNXR100030

5. glutamate dehydrogenase (NAD), EC 1.4.1.4
   L-glutamate + Water + Nicotinamide adenine dinucleotide → 2-Oxoglutarate + proton + Nicotinamide adenine dinucleotide - reduced + Ammonium  (cytoplasm)
   Genes: 266835.9.3246_7.peg
   MetaNetX MNXR82979

6. D-alanine transaminase, EC 2.6.1.21
   2-Oxoglutarate + D-alanine ⇌ D-Glutamate + Pyruvate  (cytoplasm)
   Genes: g.571.peg.2674
   MetaNetX MNXR629

7. glutamate racemase, EC 5.1.1.3
   D-Glutamate ⇌ L-glutamate  (cytoplasm)
   Genes: 266835.9.32.peg
   MetaNetX MNXR31606

8. L-Glutamate:NADP+ oxidoreductase (transaminating), EC 1.4.1.13
   2 L-glutamate + Nicotinamide adenine dinucleotide phosphate ⇌ 2-Oxoglutarate + L-glutamine + proton + Nicotinamide adenine dinucleotide phosphate - reduced  (cytoplasm)
   Genes: (g.571.peg.5944 or g.571.peg.1925) and g.571.peg.1077
   MetaNetX MNXR31609

9. glutamate synthase (NADH2), EC 1.4.1.13
   2-Oxoglutarate + L-glutamine + proton + Nicotinamide adenine dinucleotide - reduced → 2 L-glutamate + Nicotinamide adenine dinucleotide  (cytoplasm)
   Genes: 266835.9.2418_2.peg or 266835.9.2419_1.peg or 266835.9.5841_4.peg
   MetaNetX MNXR31608

10. glutamate synthase (NADPH), EC 1.4.1.13
   2-Oxoglutarate + L-glutamine + proton + Nicotinamide adenine dinucleotide phosphate - reduced → 2 L-glutamate + Nicotinamide adenine dinucleotide phosphate  (cytoplasm)
   Genes: 266835.1.peg.2332 or 266835.1.peg.2333 or 266835.1.peg.5758 or 266835.1.peg.5759

11. 1-pyrroline-5-carboxylate dehydrogenase, EC 1.5.1.12
   L-Glutamate 5-semialdehyde + Water + Nicotinamide adenine dinucleotide → L-glutamate + 2 proton + Nicotinamide adenine dinucleotide - reduced  (cytoplasm)
   Genes: g.571.peg.7249
   MetaNetX MNXR32297